Peptidoglycan biosynthesis - Mycobacteroides sp. PCS013
KEGG pathway myy00550
Organism: Mycobacteroides sp. PCS013
The steps and any description are KEGG's general ones. This genome's genes are matched to them by orthology.
Only part of this genome's gene assignments is listed here.
Class: Metabolism > Glycan biosynthesis and metabolism

[Reactions]
UDP-N-acetyl-alpha-D-glucosamine => UDP-N-acetyl-3-(1-carboxyvinyl)-D-glucosamine. Phosphoenolpyruvate + UDP-N-acetyl-alpha-D-glucosamine <=> UDP-N-acetyl-3-(1-carboxyvinyl)-D-glucosamine + Orthophosphate (R00660, EC 2.5.1.7). Catalysed by UDP-N-acetylglucosamine 1-carboxyvinyltransferase: murA (RHO23_03155).
UDP-N-acetylmuramoyl-L-alanyl-gamma-D-glutamyl-L-lysine + D-Alanyl-D-alanine => UDPMurNAc(oyl-L-Ala-D-gamma-Glu-L-Lys-D-Ala-D-Ala). ATP + UDP-N-acetylmuramoyl-L-alanyl-gamma-D-glutamyl-L-lysine + D-Alanyl-D-alanine <=> ADP + Orthophosphate + UDPMurNAc(oyl-L-Ala-D-gamma-Glu-L-Lys-D-Ala-D-Ala) (R04573, EC 6.3.2.10). Catalysed by UDP-N-acetylmuramoyl-tripeptide--D-alanyl-D-alanine ligase: murF (RHO23_05510).
UDP-N-acetylmuramoyl-L-alanyl-gamma-D-glutamyl-meso-2,6-diaminopimelate + D-Alanyl-D-alanine => UDP-N-acetylmuramoyl-L-alanyl-D-glutamyl-6-carboxy-L-lysyl-D-alanyl-D-alanine. ATP + UDP-N-acetylmuramoyl-L-alanyl-gamma-D-glutamyl-meso-2,6-diaminopimelate + D-Alanyl-D-alanine <=> ADP + Orthophosphate + UDP-N-acetylmuramoyl-L-alanyl-D-glutamyl-6-carboxy-L-lysyl-D-alanyl-D-alanine (R04617, EC 6.3.2.10). Catalysed by UDP-N-acetylmuramoyl-tripeptide--D-alanyl-D-alanine ligase: murF.
